A KEGG organism pathway
Organism: Stenotrophomonas lactitubi (Prokaryotes > Bacteria > other Gammaproteobacteria > Stenotrophomonas)
The steps and any description are KEGG's general ones. This genome's genes are matched to them by orthology.
Only part of this genome's gene assignments is listed here.

Reaction sequence 1 (genes listed for only part of it):
1. alpha-D-Glucose => alpha-D-Glucose 6-phosphate. Reaction R01786 or R02189 or R09085.
2. alpha-D-Glucose 6-phosphate <=> D-Fructose 6-phosphate (R13199, EC 5.3.1.9). Catalysed by glucose-6-phosphate isomerase: pgi (AB9L18_12585).
3. D-Fructose 6-phosphate => D-Fructose 1,6-bisphosphate. Reaction R00756 or R05805.
4. D-Fructose 1,6-bisphosphate <=> Glycerone phosphate + D-Glyceraldehyde 3-phosphate. Reaction R01068.
5. Glycerone phosphate <=> D-Glyceraldehyde 3-phosphate. D-Glyceraldehyde 3-phosphate <=> Glycerone phosphate (R01015, EC 5.3.1.1). Catalysed by triosephosphate isomerase (TIM): tpiA (AB9L18_06255).
6. D-Glyceraldehyde 3-phosphate <=> 3-Phospho-D-glyceroyl phosphate. D-Glyceraldehyde 3-phosphate + Orthophosphate + NAD+ <=> 3-Phospho-D-glyceroyl phosphate + NADH + H+ (R01061, EC 1.2.1.12). Catalysed by glyceraldehyde 3-phosphate dehydrogenase (phosphorylating): gap (AB9L18_04190).
7. 3-Phospho-D-glyceroyl phosphate <=> 3-Phospho-D-glycerate. ATP + 3-Phospho-D-glycerate <=> ADP + 3-Phospho-D-glyceroyl phosphate (R01512, EC 2.7.2.3). Catalysed by phosphoglycerate kinase: AB9L18_04205.
8. 3-Phospho-D-glycerate <=> 2-Phospho-D-glycerate. 2-Phospho-D-glycerate <=> 3-Phospho-D-glycerate (R01518, EC 5.4.2.11). Catalysed by 2,3-bisphosphoglycerate-dependent phosphoglycerate mutase: gpmA (AB9L18_14260).
9. 2-Phospho-D-glycerate <=> Phosphoenolpyruvate. 2-Phospho-D-glycerate <=> Phosphoenolpyruvate + H2O (R00658, EC 4.2.1.11). Catalysed by enolase 1/2/3: eno (AB9L18_12925).
10. Phosphoenolpyruvate => Pyruvate. ATP + Pyruvate <=> ADP + Phosphoenolpyruvate (R00200, EC 2.7.1.40). Catalysed by pyruvate kinase: pyk (AB9L18_04215).

Reaction sequence 2:
1. Pyruvate + Thiamin diphosphate => 2-(alpha-Hydroxyethyl)thiamine diphosphate. Pyruvate + Thiamin diphosphate <=> 2-(alpha-Hydroxyethyl)thiamine diphosphate + CO2 (R00014, EC 1.2.4.1). Catalysed by pyruvate dehydrogenase E1 component: aceE (AB9L18_12780), aceE (AB9L18_18355).
2. 2-(alpha-Hydroxyethyl)thiamine diphosphate + Enzyme N6-(lipoyl)lysine <=> [Dihydrolipoyllysine-residue acetyltransferase] S-acetyldihydrolipoyllysine + Thiamin diphosphate (R03270, EC 1.2.4.1). Catalysed by pyruvate dehydrogenase E1 component: aceE.
3. [Dihydrolipoyllysine-residue acetyltransferase] S-acetyldihydrolipoyllysine <=> Acetyl-CoA + Enzyme N6-(dihydrolipoyl)lysine. Acetyl-CoA + Enzyme N6-(dihydrolipoyl)lysine <=> CoA + [Dihydrolipoyllysine-residue acetyltransferase] S-acetyldihydrolipoyllysine (R02569, EC 2.3.1.12). Catalysed by pyruvate dehydrogenase E2 component (dihydrolipoyllysine-residue acetyltransferase): aceF (AB9L18_02660).
- Alternative to steps 1-3: Pyruvate => Acetyl-CoA. Pyruvate + CoA + NAD+ <=> Acetyl-CoA + CO2 + NADH + H+ (R00209, EC 1.2.1.104). Catalysed by pyruvate dehydrogenase E1 component: aceE; dihydrolipoyl dehydrogenase: lpdA (AB9L18_02665), lpdA (AB9L18_07300); pyruvate dehydrogenase E2 component (dihydrolipoyllysine-residue acetyltransferase): aceF.
4. Enzyme N6-(dihydrolipoyl)lysine <=> Enzyme N6-(lipoyl)lysine. Enzyme N6-(dihydrolipoyl)lysine + NAD+ <=> Enzyme N6-(lipoyl)lysine + NADH + H+ (R07618, EC 1.8.1.4). Catalysed by dihydrolipoyl dehydrogenase: lpdA.

Further reactions:
- alpha-D-Glucose 6-phosphate <=> beta-D-Glucose 6-phosphate (R02739, EC 5.3.1.9). Catalysed by glucose-6-phosphate isomerase: pgi.
- alpha-D-Glucose 6-phosphate <=> beta-D-Fructose 6-phosphate (R02740, EC 5.3.1.9). Catalysed by glucose-6-phosphate isomerase: pgi.
- Acetaldehyde <=> Acetate. Acetaldehyde + NADP+ + H2O <=> Acetate + NADPH + H+ (R00711, EC 1.2.1.-). Catalysed by aldehyde dehydrogenase: adh (AB9L18_20315).
- Ethanol <=> Acetaldehyde. Ethanol + NAD+ <=> Acetaldehyde + NADH + H+ (R00754, EC 1.1.1.1). Catalysed by alcohol dehydrogenase, propanol-preferring: adhP (AB9L18_20320).

The pathway described above: Glycolysis / Gluconeogenesis - Stenotrophomonas lactitubi
KEGG pathway slab00010
Class: Metabolism > Carbohydrate metabolism

Glycolysis is the process of converting glucose into pyruvate and generating small amounts of ATP (energy) and NADH (reducing power). It is a central pathway that produces important precursor metabolites: six-carbon compounds of glucose-6P and fructose-6P and three-carbon compounds of glycerone-P, glyceraldehyde-3P, glycerate-3P, phosphoenolpyruvate, and pyruvate. Acetyl-CoA, another important precursor metabolite, is produced by oxidative decarboxylation of pyruvate. When the enzyme genes of this pathway are examined in completely sequenced genomes, the reaction steps of three-carbon compounds from glycerone-P to pyruvate form a conserved core module, which is found in almost all organisms and which sometimes contains operon structures in bacterial genomes. Gluconeogenesis is a synthesis pathway of glucose from noncarbohydrate precursors. It is essentially a reversal of glycolysis with minor variations of alternative paths.

Modules complete in this genome:
- Glycolysis, core module involving three-carbon compounds (M00002)
- Glycolysis (Embden-Meyerhof pathway), glucose => pyruvate (M00001)
- Pyruvate oxidation, pyruvate => acetyl-CoA (M00307)
